Lipid metabolism > lipid degradation
Vanilla planifolia, MapMan bin assignment (PLAZA 5.0)

Identifier: 5.7
Parent bin: Lipid metabolism
Child terms with annotated genes: Lipid metabolism > lipid degradation > triacylglycerol lipase activities (21); Lipid metabolism > lipid degradation > phospholipase activities (32); Lipid metabolism > lipid degradation > fatty acid degradation (30); Lipid metabolism > lipid degradation > glycerol metabolism (5); Lipid metabolism > lipid degradation > sphingolipid degradation (13)

Lipid metabolism > lipid degradation > triacylglycerol lipase activities (21):
HPP92_008256, HPP92_008253, HPP92_019091, HPP92_009848, HPP92_017952, HPP92_017014, HPP92_003541, HPP92_004335, HPP92_015530, HPP92_002187, HPP92_019455, HPP92_012463, HPP92_025204, HPP92_023127, HPP92_016390, HPP92_017088, HPP92_016884, HPP92_003560, HPP92_013035, HPP92_012343, HPP92_013034

Lipid metabolism > lipid degradation > phospholipase activities (32):
HPP92_022122 HPP92_012193 HPP92_008552 HPP92_013991 HPP92_004083 HPP92_008901 HPP92_017608 HPP92_009903 HPP92_002043 HPP92_008596 HPP92_018035 HPP92_005446 HPP92_014975 HPP92_015682 HPP92_025148 HPP92_005359 HPP92_008765 HPP92_027227 HPP92_009353 HPP92_012664 HPP92_004107 HPP92_010343 HPP92_019505 HPP92_008553 HPP92_025150
HPP92_009168 HPP92_003656 HPP92_014691 HPP92_019497 HPP92_009165 HPP92_019940 HPP92_001312

Lipid metabolism > lipid degradation > fatty acid degradation (30):
HPP92_021073, HPP92_015116, HPP92_023371, HPP92_023361, HPP92_025959, HPP92_014014, HPP92_012388, HPP92_008804, HPP92_026864, HPP92_006375, HPP92_015110, HPP92_027388, HPP92_020759, HPP92_021678, HPP92_026361, HPP92_014386, HPP92_003120, HPP92_021008, HPP92_000518, HPP92_012387, HPP92_014528, HPP92_010625, HPP92_009241, HPP92_012326, HPP92_000335,
HPP92_021071, HPP92_001158, HPP92_005485, HPP92_021009, HPP92_027631

Lipid metabolism > lipid degradation > glycerol metabolism (5):
HPP92_000750, HPP92_001652, HPP92_008484, HPP92_021946, HPP92_026428

Lipid metabolism > lipid degradation > sphingolipid degradation (13):
- HPP92_000922
- HPP92_001807
- HPP92_001909
- HPP92_004502
- HPP92_005478
- HPP92_006272
- HPP92_012133
- HPP92_012621
- HPP92_014068
- HPP92_020530
- HPP92_022497
- HPP92_022504
- HPP92_024038
